Organism: Oryza sativa Indica Group
Source: PlantRegMap (part 1 of 8)
Method: promoter scan with the factor's binding motif, no further support

Genes with the motif in their promoter (16108):
BGIOSGA000002, BGIOSGA000006, BGIOSGA000007, BGIOSGA000008, BGIOSGA000009, BGIOSGA000013, BGIOSGA000016, BGIOSGA000017, BGIOSGA000019, BGIOSGA000021, BGIOSGA000022, BGIOSGA000024, BGIOSGA000025, BGIOSGA000028, BGIOSGA000029, BGIOSGA000030, BGIOSGA000033, BGIOSGA000035, BGIOSGA000038, BGIOSGA000039, BGIOSGA000041, BGIOSGA000045, BGIOSGA000046, BGIOSGA000049, BGIOSGA000051,
BGIOSGA000052, BGIOSGA000055, BGIOSGA000059, BGIOSGA000060, BGIOSGA000061, BGIOSGA000062, BGIOSGA000063, BGIOSGA000064, BGIOSGA000068, BGIOSGA000072, BGIOSGA000074, BGIOSGA000075, BGIOSGA000077, BGIOSGA000078, BGIOSGA000079, BGIOSGA000082, BGIOSGA000083, BGIOSGA000084, BGIOSGA000087, BGIOSGA000091, BGIOSGA000096, BGIOSGA000098, BGIOSGA000099, BGIOSGA000101, BGIOSGA000102,
BGIOSGA000103, BGIOSGA000104, BGIOSGA000105, BGIOSGA000109, BGIOSGA000110, BGIOSGA000112, BGIOSGA000113, BGIOSGA000114, BGIOSGA000117, BGIOSGA000121, BGIOSGA000124, BGIOSGA000136, BGIOSGA000138, BGIOSGA000140, BGIOSGA000142, BGIOSGA000146, BGIOSGA000148, BGIOSGA000151, BGIOSGA000154, BGIOSGA000162, BGIOSGA000163, BGIOSGA000166, BGIOSGA000167, BGIOSGA000169, BGIOSGA000175,
BGIOSGA000177, BGIOSGA000180, BGIOSGA000182, BGIOSGA000183, BGIOSGA000184, BGIOSGA000185, BGIOSGA000188, BGIOSGA000189, BGIOSGA000190, BGIOSGA000193, BGIOSGA000194, BGIOSGA000195, BGIOSGA000197, BGIOSGA000198, BGIOSGA000200, BGIOSGA000201, BGIOSGA000202, BGIOSGA000203, BGIOSGA000204, BGIOSGA000205, BGIOSGA000206, BGIOSGA000214, BGIOSGA000215, BGIOSGA000217, BGIOSGA000218,
BGIOSGA000219, BGIOSGA000220, BGIOSGA000223, BGIOSGA000226, BGIOSGA000227, BGIOSGA000228, BGIOSGA000230, BGIOSGA000231, BGIOSGA000232, BGIOSGA000233, BGIOSGA000234, BGIOSGA000236, BGIOSGA000237, BGIOSGA000238, BGIOSGA000239, BGIOSGA000241, BGIOSGA000242, BGIOSGA000244, BGIOSGA000246, BGIOSGA000249, BGIOSGA000255, BGIOSGA000256, BGIOSGA000257, BGIOSGA000260, BGIOSGA000261,
BGIOSGA000263, BGIOSGA000271, BGIOSGA000272, BGIOSGA000275, BGIOSGA000276, BGIOSGA000277, BGIOSGA000279, BGIOSGA000280, BGIOSGA000284, BGIOSGA000286, BGIOSGA000287, BGIOSGA000289, BGIOSGA000291, BGIOSGA000294, BGIOSGA000295, BGIOSGA000296, BGIOSGA000299, BGIOSGA000300, BGIOSGA000304, BGIOSGA000305, BGIOSGA000306, BGIOSGA000309, BGIOSGA000311, BGIOSGA000312, BGIOSGA000316,
BGIOSGA000319, BGIOSGA000321, BGIOSGA000326, BGIOSGA000328, BGIOSGA000329, BGIOSGA000330, BGIOSGA000331, BGIOSGA000332, BGIOSGA000334, BGIOSGA000339, BGIOSGA000341, BGIOSGA000343, BGIOSGA000357, BGIOSGA000358, BGIOSGA000360, BGIOSGA000361, BGIOSGA000363, BGIOSGA000365, BGIOSGA000366, BGIOSGA000368, BGIOSGA000371, BGIOSGA000372, BGIOSGA000373, BGIOSGA000374, BGIOSGA000378,
BGIOSGA000379, BGIOSGA000380, BGIOSGA000381, BGIOSGA000386, BGIOSGA000387, BGIOSGA000389, BGIOSGA000390, BGIOSGA000391, BGIOSGA000399, BGIOSGA000402, BGIOSGA000404, BGIOSGA000405, BGIOSGA000406, BGIOSGA000407, BGIOSGA000410, BGIOSGA000412, BGIOSGA000413, BGIOSGA000417, BGIOSGA000418, BGIOSGA000420, BGIOSGA000423, BGIOSGA000424, BGIOSGA000425, BGIOSGA000428, BGIOSGA000429,
BGIOSGA000431, BGIOSGA000434, BGIOSGA000440, BGIOSGA000441, BGIOSGA000443, BGIOSGA000444, BGIOSGA000446, BGIOSGA000447, BGIOSGA000448, BGIOSGA000453, BGIOSGA000454, BGIOSGA000456, BGIOSGA000461, BGIOSGA000462, BGIOSGA000463, BGIOSGA000469, BGIOSGA000470, BGIOSGA000471, BGIOSGA000472, BGIOSGA000475, BGIOSGA000477, BGIOSGA000479, BGIOSGA000480, BGIOSGA000482, BGIOSGA000485,
BGIOSGA000486, BGIOSGA000491, BGIOSGA000494, BGIOSGA000496, BGIOSGA000497, BGIOSGA000499, BGIOSGA000500, BGIOSGA000501, BGIOSGA000502, BGIOSGA000503, BGIOSGA000505, BGIOSGA000506, BGIOSGA000507, BGIOSGA000512, BGIOSGA000513, BGIOSGA000514, BGIOSGA000516, BGIOSGA000517, BGIOSGA000524, BGIOSGA000525, BGIOSGA000527, BGIOSGA000532, BGIOSGA000537, BGIOSGA000539, BGIOSGA000541,
BGIOSGA000547, BGIOSGA000549, BGIOSGA000550, BGIOSGA000553, BGIOSGA000554, BGIOSGA000555, BGIOSGA000561, BGIOSGA000562, BGIOSGA000563, BGIOSGA000564, BGIOSGA000566, BGIOSGA000567, BGIOSGA000568, BGIOSGA000570, BGIOSGA000571, BGIOSGA000575, BGIOSGA000576, BGIOSGA000581, BGIOSGA000582, BGIOSGA000583, BGIOSGA000584, BGIOSGA000585, BGIOSGA000595, BGIOSGA000596, BGIOSGA000597,
BGIOSGA000598, BGIOSGA000599, BGIOSGA000601, BGIOSGA000602, BGIOSGA000603, BGIOSGA000604, BGIOSGA000610, BGIOSGA000611, BGIOSGA000612, BGIOSGA000614, BGIOSGA000615, BGIOSGA000616, BGIOSGA000618, BGIOSGA000622, BGIOSGA000624, BGIOSGA000632, BGIOSGA000633, BGIOSGA000634, BGIOSGA000638, BGIOSGA000639, BGIOSGA000640, BGIOSGA000641, BGIOSGA000642, BGIOSGA000644, BGIOSGA000653,
BGIOSGA000654, BGIOSGA000655, BGIOSGA000660, BGIOSGA000662, BGIOSGA000670, BGIOSGA000672, BGIOSGA000677, BGIOSGA000679, BGIOSGA000683, BGIOSGA000685, BGIOSGA000686, BGIOSGA000690, BGIOSGA000691, BGIOSGA000697, BGIOSGA000702, BGIOSGA000706, BGIOSGA000708, BGIOSGA000717, BGIOSGA000719, BGIOSGA000721, BGIOSGA000728, BGIOSGA000729, BGIOSGA000730, BGIOSGA000731, BGIOSGA000734,
BGIOSGA000739, BGIOSGA000742, BGIOSGA000743, BGIOSGA000748, BGIOSGA000749, BGIOSGA000750, BGIOSGA000751, BGIOSGA000753, BGIOSGA000754, BGIOSGA000758, BGIOSGA000759, BGIOSGA000760, BGIOSGA000762, BGIOSGA000763, BGIOSGA000769, BGIOSGA000770, BGIOSGA000771, BGIOSGA000772, BGIOSGA000773, BGIOSGA000774, BGIOSGA000780, BGIOSGA000783, BGIOSGA000786, BGIOSGA000788, BGIOSGA000792,
BGIOSGA000800, BGIOSGA000801, BGIOSGA000802, BGIOSGA000810, BGIOSGA000811, BGIOSGA000813, BGIOSGA000815, BGIOSGA000816, BGIOSGA000817, BGIOSGA000818, BGIOSGA000819, BGIOSGA000821, BGIOSGA000822, BGIOSGA000823, BGIOSGA000827, BGIOSGA000835, BGIOSGA000840, BGIOSGA000844, BGIOSGA000845, BGIOSGA000846, BGIOSGA000848, BGIOSGA000849, BGIOSGA000850, BGIOSGA000852, BGIOSGA000853,
BGIOSGA000854, BGIOSGA000858, BGIOSGA000859, BGIOSGA000860, BGIOSGA000861, BGIOSGA000863, BGIOSGA000866, BGIOSGA000867, BGIOSGA000868, BGIOSGA000872, BGIOSGA000873, BGIOSGA000874, BGIOSGA000877, BGIOSGA000879, BGIOSGA000882, BGIOSGA000884, BGIOSGA000888, BGIOSGA000896, BGIOSGA000898, BGIOSGA000899, BGIOSGA000900, BGIOSGA000907, BGIOSGA000909, BGIOSGA000911, BGIOSGA000915,
BGIOSGA000917, BGIOSGA000920, BGIOSGA000921, BGIOSGA000935, BGIOSGA000936, BGIOSGA000937, BGIOSGA000940, BGIOSGA000950, BGIOSGA000961, BGIOSGA000967, BGIOSGA000969, BGIOSGA000971, BGIOSGA000972, BGIOSGA000974, BGIOSGA000976, BGIOSGA000978, BGIOSGA000979, BGIOSGA000980, BGIOSGA000984, BGIOSGA000985, BGIOSGA000986, BGIOSGA000989, BGIOSGA000994, BGIOSGA000995, BGIOSGA000998,
BGIOSGA001002, BGIOSGA001004, BGIOSGA001008, BGIOSGA001009, BGIOSGA001010, BGIOSGA001012, BGIOSGA001014, BGIOSGA001018, BGIOSGA001021, BGIOSGA001022, BGIOSGA001029, BGIOSGA001033, BGIOSGA001035, BGIOSGA001039, BGIOSGA001040, BGIOSGA001041, BGIOSGA001042, BGIOSGA001043, BGIOSGA001044, BGIOSGA001046, BGIOSGA001054, BGIOSGA001060, BGIOSGA001061, BGIOSGA001064, BGIOSGA001065,
BGIOSGA001066, BGIOSGA001067, BGIOSGA001069, BGIOSGA001074, BGIOSGA001076, BGIOSGA001080, BGIOSGA001081, BGIOSGA001082, BGIOSGA001084, BGIOSGA001097, BGIOSGA001099, BGIOSGA001102, BGIOSGA001106, BGIOSGA001111, BGIOSGA001116, BGIOSGA001117, BGIOSGA001126, BGIOSGA001128, BGIOSGA001134, BGIOSGA001146, BGIOSGA001148, BGIOSGA001159, BGIOSGA001160, BGIOSGA001163, BGIOSGA001165,
BGIOSGA001166, BGIOSGA001169, BGIOSGA001171, BGIOSGA001172, BGIOSGA001175, BGIOSGA001177, BGIOSGA001182, BGIOSGA001183, BGIOSGA001184, BGIOSGA001185, BGIOSGA001187, BGIOSGA001188, BGIOSGA001191, BGIOSGA001194, BGIOSGA001195, BGIOSGA001199, BGIOSGA001200, BGIOSGA001202, BGIOSGA001207, BGIOSGA001208, BGIOSGA001210, BGIOSGA001212, BGIOSGA001215, BGIOSGA001216, BGIOSGA001220,
BGIOSGA001223, BGIOSGA001224, BGIOSGA001225, BGIOSGA001226, BGIOSGA001228, BGIOSGA001230, BGIOSGA001234, BGIOSGA001241, BGIOSGA001244, BGIOSGA001245, BGIOSGA001249, BGIOSGA001250, BGIOSGA001253, BGIOSGA001255, BGIOSGA001256, BGIOSGA001257, BGIOSGA001259, BGIOSGA001260, BGIOSGA001272, BGIOSGA001273, BGIOSGA001278, BGIOSGA001281, BGIOSGA001283, BGIOSGA001284, BGIOSGA001287,
BGIOSGA001293, BGIOSGA001296, BGIOSGA001297, BGIOSGA001300, BGIOSGA001301, BGIOSGA001305, BGIOSGA001307, BGIOSGA001310, BGIOSGA001311, BGIOSGA001312, BGIOSGA001313, BGIOSGA001314, BGIOSGA001316, BGIOSGA001317, BGIOSGA001319, BGIOSGA001322, BGIOSGA001323, BGIOSGA001324, BGIOSGA001328, BGIOSGA001330, BGIOSGA001331, BGIOSGA001336, BGIOSGA001337, BGIOSGA001338, BGIOSGA001339,
BGIOSGA001340, BGIOSGA001345, BGIOSGA001347, BGIOSGA001348, BGIOSGA001352, BGIOSGA001353, BGIOSGA001355, BGIOSGA001358, BGIOSGA001360, BGIOSGA001363, BGIOSGA001365, BGIOSGA001366, BGIOSGA001368, BGIOSGA001369, BGIOSGA001373, BGIOSGA001375, BGIOSGA001377, BGIOSGA001381, BGIOSGA001387, BGIOSGA001393, BGIOSGA001395, BGIOSGA001396, BGIOSGA001399, BGIOSGA001400, BGIOSGA001405,
BGIOSGA001406, BGIOSGA001407, BGIOSGA001414, BGIOSGA001415, BGIOSGA001416, BGIOSGA001417, BGIOSGA001419, BGIOSGA001422, BGIOSGA001424, BGIOSGA001425, BGIOSGA001426, BGIOSGA001428, BGIOSGA001436, BGIOSGA001441, BGIOSGA001442, BGIOSGA001444, BGIOSGA001445, BGIOSGA001450, BGIOSGA001453, BGIOSGA001457, BGIOSGA001460, BGIOSGA001462, BGIOSGA001463, BGIOSGA001464, BGIOSGA001467,
BGIOSGA001469, BGIOSGA001470, BGIOSGA001472, BGIOSGA001473, BGIOSGA001476, BGIOSGA001479, BGIOSGA001481, BGIOSGA001491, BGIOSGA001497, BGIOSGA001500, BGIOSGA001502, BGIOSGA001503, BGIOSGA001506, BGIOSGA001508, BGIOSGA001511, BGIOSGA001512, BGIOSGA001514, BGIOSGA001516, BGIOSGA001519, BGIOSGA001521, BGIOSGA001534, BGIOSGA001537, BGIOSGA001538, BGIOSGA001540, BGIOSGA001541,
BGIOSGA001542, BGIOSGA001547, BGIOSGA001548, BGIOSGA001558, BGIOSGA001560, BGIOSGA001562, BGIOSGA001563, BGIOSGA001564, BGIOSGA001573, BGIOSGA001583, BGIOSGA001585, BGIOSGA001590, BGIOSGA001595, BGIOSGA001598, BGIOSGA001600, BGIOSGA001601, BGIOSGA001603, BGIOSGA001608, BGIOSGA001609, BGIOSGA001610, BGIOSGA001612, BGIOSGA001615, BGIOSGA001620, BGIOSGA001628, BGIOSGA001633,
BGIOSGA001636, BGIOSGA001640, BGIOSGA001641, BGIOSGA001642, BGIOSGA001644, BGIOSGA001652, BGIOSGA001657, BGIOSGA001661, BGIOSGA001671, BGIOSGA001674, BGIOSGA001680, BGIOSGA001685, BGIOSGA001686, BGIOSGA001692, BGIOSGA001699, BGIOSGA001703, BGIOSGA001705, BGIOSGA001706, BGIOSGA001709, BGIOSGA001714, BGIOSGA001716, BGIOSGA001719, BGIOSGA001722, BGIOSGA001724, BGIOSGA001726,
BGIOSGA001728, BGIOSGA001729, BGIOSGA001730, BGIOSGA001731, BGIOSGA001734, BGIOSGA001739, BGIOSGA001741, BGIOSGA001744, BGIOSGA001746, BGIOSGA001747, BGIOSGA001749, BGIOSGA001751, BGIOSGA001752, BGIOSGA001753, BGIOSGA001754, BGIOSGA001756, BGIOSGA001758, BGIOSGA001759, BGIOSGA001760, BGIOSGA001761, BGIOSGA001762, BGIOSGA001764, BGIOSGA001766, BGIOSGA001770, BGIOSGA001776,
BGIOSGA001778, BGIOSGA001783, BGIOSGA001785, BGIOSGA001787, BGIOSGA001788, BGIOSGA001793, BGIOSGA001794, BGIOSGA001796, BGIOSGA001799, BGIOSGA001801, BGIOSGA001803, BGIOSGA001804, BGIOSGA001808, BGIOSGA001812, BGIOSGA001815, BGIOSGA001818, BGIOSGA001819, BGIOSGA001828, BGIOSGA001833, BGIOSGA001842, BGIOSGA001844, BGIOSGA001845, BGIOSGA001849, BGIOSGA001850, BGIOSGA001853,
BGIOSGA001854, BGIOSGA001855, BGIOSGA001856, BGIOSGA001858, BGIOSGA001859, BGIOSGA001863, BGIOSGA001864, BGIOSGA001866, BGIOSGA001869, BGIOSGA001871, BGIOSGA001874, BGIOSGA001875, BGIOSGA001877, BGIOSGA001878, BGIOSGA001881, BGIOSGA001882, BGIOSGA001883, BGIOSGA001884, BGIOSGA001887, BGIOSGA001888, BGIOSGA001889, BGIOSGA001890, BGIOSGA001891, BGIOSGA001893, BGIOSGA001894,
BGIOSGA001895, BGIOSGA001896, BGIOSGA001897, BGIOSGA001898, BGIOSGA001899, BGIOSGA001900, BGIOSGA001901, BGIOSGA001902, BGIOSGA001903, BGIOSGA001907, BGIOSGA001909, BGIOSGA001910, BGIOSGA001911, BGIOSGA001913, BGIOSGA001916, BGIOSGA001921, BGIOSGA001922, BGIOSGA001923, BGIOSGA001927, BGIOSGA001931, BGIOSGA001935, BGIOSGA001936, BGIOSGA001937, BGIOSGA001939, BGIOSGA001942,
BGIOSGA001943, BGIOSGA001944, BGIOSGA001946, BGIOSGA001949, BGIOSGA001954, BGIOSGA001955, BGIOSGA001960, BGIOSGA001962, BGIOSGA001963, BGIOSGA001964, BGIOSGA001965, BGIOSGA001966, BGIOSGA001968, BGIOSGA001974, BGIOSGA001977, BGIOSGA001978, BGIOSGA001980, BGIOSGA001981, BGIOSGA001982, BGIOSGA001984, BGIOSGA001985, BGIOSGA001986, BGIOSGA002000, BGIOSGA002002, BGIOSGA002004,
BGIOSGA002005, BGIOSGA002007, BGIOSGA002010, BGIOSGA002011, BGIOSGA002012, BGIOSGA002013, BGIOSGA002015, BGIOSGA002017, BGIOSGA002018, BGIOSGA002020, BGIOSGA002021, BGIOSGA002022, BGIOSGA002023, BGIOSGA002024, BGIOSGA002025, BGIOSGA002028, BGIOSGA002032, BGIOSGA002033, BGIOSGA002036, BGIOSGA002038, BGIOSGA002039, BGIOSGA002040, BGIOSGA002041, BGIOSGA002043, BGIOSGA002044,
BGIOSGA002048, BGIOSGA002050, BGIOSGA002052, BGIOSGA002061, BGIOSGA002062, BGIOSGA002064, BGIOSGA002065, BGIOSGA002068, BGIOSGA002071, BGIOSGA002073, BGIOSGA002075, BGIOSGA002076, BGIOSGA002078, BGIOSGA002079, BGIOSGA002082, BGIOSGA002084, BGIOSGA002088, BGIOSGA002089, BGIOSGA002093, BGIOSGA002094, BGIOSGA002095, BGIOSGA002100, BGIOSGA002101, BGIOSGA002103, BGIOSGA002104,
BGIOSGA002106, BGIOSGA002107, BGIOSGA002108, BGIOSGA002113, BGIOSGA002118, BGIOSGA002119, BGIOSGA002122, BGIOSGA002127, BGIOSGA002130, BGIOSGA002132, BGIOSGA002137, BGIOSGA002138, BGIOSGA002145, BGIOSGA002148, BGIOSGA002151, BGIOSGA002153, BGIOSGA002156, BGIOSGA002157, BGIOSGA002158, BGIOSGA002160, BGIOSGA002161, BGIOSGA002163, BGIOSGA002164, BGIOSGA002165, BGIOSGA002168,
BGIOSGA002171, BGIOSGA002173, BGIOSGA002174, BGIOSGA002180, BGIOSGA002181, BGIOSGA002183, BGIOSGA002185, BGIOSGA002186, BGIOSGA002188, BGIOSGA002190, BGIOSGA002192, BGIOSGA002194, BGIOSGA002195, BGIOSGA002196, BGIOSGA002197, BGIOSGA002198, BGIOSGA002200, BGIOSGA002203, BGIOSGA002204, BGIOSGA002209, BGIOSGA002210, BGIOSGA002212, BGIOSGA002214, BGIOSGA002215, BGIOSGA002216,
BGIOSGA002217, BGIOSGA002224, BGIOSGA002225, BGIOSGA002228, BGIOSGA002229, BGIOSGA002230, BGIOSGA002231, BGIOSGA002232, BGIOSGA002233, BGIOSGA002235, BGIOSGA002238, BGIOSGA002239, BGIOSGA002240, BGIOSGA002243, BGIOSGA002245, BGIOSGA002248, BGIOSGA002249, BGIOSGA002250, BGIOSGA002252, BGIOSGA002256, BGIOSGA002261, BGIOSGA002262, BGIOSGA002264, BGIOSGA002266, BGIOSGA002271,
BGIOSGA002272, BGIOSGA002277, BGIOSGA002280, BGIOSGA002283, BGIOSGA002284, BGIOSGA002286, BGIOSGA002287, BGIOSGA002288, BGIOSGA002289, BGIOSGA002292, BGIOSGA002293, BGIOSGA002294, BGIOSGA002295, BGIOSGA002298, BGIOSGA002304, BGIOSGA002305, BGIOSGA002307, BGIOSGA002308, BGIOSGA002314, BGIOSGA002318, BGIOSGA002319, BGIOSGA002320, BGIOSGA002322, BGIOSGA002323, BGIOSGA002327,
BGIOSGA002329, BGIOSGA002330, BGIOSGA002332, BGIOSGA002333, BGIOSGA002339, BGIOSGA002340, BGIOSGA002345, BGIOSGA002346, BGIOSGA002347, BGIOSGA002349, BGIOSGA002350, BGIOSGA002352, BGIOSGA002353, BGIOSGA002358, BGIOSGA002359, BGIOSGA002360, BGIOSGA002361, BGIOSGA002362, BGIOSGA002363, BGIOSGA002365, BGIOSGA002366, BGIOSGA002372, BGIOSGA002375, BGIOSGA002377, BGIOSGA002378,
BGIOSGA002380, BGIOSGA002381, BGIOSGA002384, BGIOSGA002385, BGIOSGA002388, BGIOSGA002389, BGIOSGA002393, BGIOSGA002398, BGIOSGA002399, BGIOSGA002403, BGIOSGA002405, BGIOSGA002412, BGIOSGA002414, BGIOSGA002418, BGIOSGA002419, BGIOSGA002422, BGIOSGA002424, BGIOSGA002427, BGIOSGA002430, BGIOSGA002431, BGIOSGA002433, BGIOSGA002436, BGIOSGA002442, BGIOSGA002450, BGIOSGA002452,
BGIOSGA002460, BGIOSGA002462, BGIOSGA002472, BGIOSGA002473, BGIOSGA002477, BGIOSGA002478, BGIOSGA002486, BGIOSGA002488, BGIOSGA002492, BGIOSGA002493, BGIOSGA002495, BGIOSGA002498, BGIOSGA002499, BGIOSGA002501, BGIOSGA002503, BGIOSGA002506, BGIOSGA002508, BGIOSGA002516, BGIOSGA002519, BGIOSGA002527, BGIOSGA002529, BGIOSGA002530, BGIOSGA002531, BGIOSGA002538, BGIOSGA002542,
BGIOSGA002544, BGIOSGA002547, BGIOSGA002550, BGIOSGA002553, BGIOSGA002555, BGIOSGA002556, BGIOSGA002559, BGIOSGA002562, BGIOSGA002567, BGIOSGA002569, BGIOSGA002570, BGIOSGA002572, BGIOSGA002574, BGIOSGA002577, BGIOSGA002578, BGIOSGA002581, BGIOSGA002582, BGIOSGA002583, BGIOSGA002586, BGIOSGA002587, BGIOSGA002588, BGIOSGA002590, BGIOSGA002593, BGIOSGA002595, BGIOSGA002596,
BGIOSGA002598, BGIOSGA002608, BGIOSGA002609, BGIOSGA002611, BGIOSGA002614, BGIOSGA002621, BGIOSGA002622, BGIOSGA002625, BGIOSGA002627, BGIOSGA002630, BGIOSGA002632, BGIOSGA002633, BGIOSGA002635, BGIOSGA002641, BGIOSGA002642, BGIOSGA002654, BGIOSGA002656, BGIOSGA002658, BGIOSGA002659, BGIOSGA002661, BGIOSGA002663, BGIOSGA002664, BGIOSGA002666, BGIOSGA002667, BGIOSGA002668,
BGIOSGA002669, BGIOSGA002671, BGIOSGA002672, BGIOSGA002682, BGIOSGA002685, BGIOSGA002686, BGIOSGA002687, BGIOSGA002689, BGIOSGA002690, BGIOSGA002691, BGIOSGA002693, BGIOSGA002694, BGIOSGA002702, BGIOSGA002705, BGIOSGA002707, BGIOSGA002709, BGIOSGA002711, BGIOSGA002712, BGIOSGA002714, BGIOSGA002717, BGIOSGA002719, BGIOSGA002722, BGIOSGA002733, BGIOSGA002739, BGIOSGA002742,
BGIOSGA002743, BGIOSGA002744, BGIOSGA002745, BGIOSGA002746, BGIOSGA002752, BGIOSGA002754, BGIOSGA002755, BGIOSGA002760, BGIOSGA002761, BGIOSGA002762, BGIOSGA002763, BGIOSGA002765, BGIOSGA002769, BGIOSGA002774, BGIOSGA002775, BGIOSGA002778, BGIOSGA002779, BGIOSGA002780, BGIOSGA002784, BGIOSGA002786, BGIOSGA002787, BGIOSGA002795, BGIOSGA002796, BGIOSGA002797, BGIOSGA002799,
BGIOSGA002801, BGIOSGA002802, BGIOSGA002803, BGIOSGA002806, BGIOSGA002810, BGIOSGA002811, BGIOSGA002813, BGIOSGA002818, BGIOSGA002820, BGIOSGA002821, BGIOSGA002822, BGIOSGA002823, BGIOSGA002824, BGIOSGA002825, BGIOSGA002826, BGIOSGA002828, BGIOSGA002829, BGIOSGA002830, BGIOSGA002831, BGIOSGA002844, BGIOSGA002846, BGIOSGA002854, BGIOSGA002855, BGIOSGA002857, BGIOSGA002860,
BGIOSGA002862, BGIOSGA002863, BGIOSGA002869, BGIOSGA002871, BGIOSGA002874, BGIOSGA002875, BGIOSGA002878, BGIOSGA002879, BGIOSGA002881, BGIOSGA002882, BGIOSGA002883, BGIOSGA002884, BGIOSGA002888, BGIOSGA002889, BGIOSGA002890, BGIOSGA002893, BGIOSGA002896, BGIOSGA002898, BGIOSGA002899, BGIOSGA002900, BGIOSGA002904, BGIOSGA002906, BGIOSGA002907, BGIOSGA002908, BGIOSGA002909,
BGIOSGA002910, BGIOSGA002911, BGIOSGA002912, BGIOSGA002914, BGIOSGA002915, BGIOSGA002917, BGIOSGA002918, BGIOSGA002919, BGIOSGA002922, BGIOSGA002923, BGIOSGA002927, BGIOSGA002928, BGIOSGA002930, BGIOSGA002932, BGIOSGA002935, BGIOSGA002936, BGIOSGA002938, BGIOSGA002939, BGIOSGA002942, BGIOSGA002944, BGIOSGA002948, BGIOSGA002949, BGIOSGA002950, BGIOSGA002951, BGIOSGA002952,
BGIOSGA002953, BGIOSGA002955, BGIOSGA002956, BGIOSGA002958, BGIOSGA002960, BGIOSGA002963, BGIOSGA002964, BGIOSGA002965, BGIOSGA002967, BGIOSGA002979, BGIOSGA002980, BGIOSGA002984, BGIOSGA002985, BGIOSGA002987, BGIOSGA002991, BGIOSGA002992, BGIOSGA002993, BGIOSGA002994, BGIOSGA002998, BGIOSGA002999, BGIOSGA003004, BGIOSGA003007, BGIOSGA003008, BGIOSGA003011, BGIOSGA003014,
BGIOSGA003015, BGIOSGA003016, BGIOSGA003017, BGIOSGA003018, BGIOSGA003020, BGIOSGA003021, BGIOSGA003024, BGIOSGA003026, BGIOSGA003031, BGIOSGA003032, BGIOSGA003033, BGIOSGA003034, BGIOSGA003035, BGIOSGA003036, BGIOSGA003040, BGIOSGA003041, BGIOSGA003042, BGIOSGA003043, BGIOSGA003046, BGIOSGA003047, BGIOSGA003053, BGIOSGA003056, BGIOSGA003061, BGIOSGA003063, BGIOSGA003064,
BGIOSGA003065, BGIOSGA003067, BGIOSGA003068, BGIOSGA003069, BGIOSGA003077, BGIOSGA003084, BGIOSGA003085, BGIOSGA003086, BGIOSGA003088, BGIOSGA003092, BGIOSGA003094, BGIOSGA003095, BGIOSGA003096, BGIOSGA003097, BGIOSGA003098, BGIOSGA003100, BGIOSGA003101, BGIOSGA003102, BGIOSGA003103, BGIOSGA003104, BGIOSGA003109, BGIOSGA003110, BGIOSGA003111, BGIOSGA003115, BGIOSGA003117,
BGIOSGA003118, BGIOSGA003123, BGIOSGA003124, BGIOSGA003125, BGIOSGA003127, BGIOSGA003128, BGIOSGA003133, BGIOSGA003134, BGIOSGA003136, BGIOSGA003139, BGIOSGA003140, BGIOSGA003143, BGIOSGA003149, BGIOSGA003153, BGIOSGA003154, BGIOSGA003158, BGIOSGA003160, BGIOSGA003161, BGIOSGA003164, BGIOSGA003165, BGIOSGA003166, BGIOSGA003167, BGIOSGA003168, BGIOSGA003169, BGIOSGA003171,
BGIOSGA003172, BGIOSGA003174, BGIOSGA003175, BGIOSGA003177, BGIOSGA003186, BGIOSGA003188, BGIOSGA003189, BGIOSGA003191, BGIOSGA003194, BGIOSGA003197, BGIOSGA003198, BGIOSGA003199, BGIOSGA003200, BGIOSGA003202, BGIOSGA003203, BGIOSGA003204, BGIOSGA003205, BGIOSGA003207, BGIOSGA003209, BGIOSGA003211, BGIOSGA003220, BGIOSGA003221, BGIOSGA003222, BGIOSGA003223, BGIOSGA003224,
BGIOSGA003226, BGIOSGA003227, BGIOSGA003228, BGIOSGA003235, BGIOSGA003236, BGIOSGA003239, BGIOSGA003240, BGIOSGA003241, BGIOSGA003242, BGIOSGA003244, BGIOSGA003247, BGIOSGA003250, BGIOSGA003251, BGIOSGA003252, BGIOSGA003253, BGIOSGA003254, BGIOSGA003257, BGIOSGA003258, BGIOSGA003259, BGIOSGA003260, BGIOSGA003261, BGIOSGA003263, BGIOSGA003264, BGIOSGA003267, BGIOSGA003268,
BGIOSGA003269, BGIOSGA003270, BGIOSGA003272, BGIOSGA003276, BGIOSGA003281, BGIOSGA003283, BGIOSGA003284, BGIOSGA003287, BGIOSGA003288, BGIOSGA003289, BGIOSGA003290, BGIOSGA003291, BGIOSGA003292, BGIOSGA003295, BGIOSGA003296, BGIOSGA003297, BGIOSGA003298, BGIOSGA003300, BGIOSGA003301, BGIOSGA003304, BGIOSGA003305, BGIOSGA003306, BGIOSGA003307, BGIOSGA003310, BGIOSGA003314,
BGIOSGA003320, BGIOSGA003323, BGIOSGA003327, BGIOSGA003334, BGIOSGA003336, BGIOSGA003337, BGIOSGA003339, BGIOSGA003341, BGIOSGA003342, BGIOSGA003343, BGIOSGA003345, BGIOSGA003352, BGIOSGA003355, BGIOSGA003356, BGIOSGA003357, BGIOSGA003361, BGIOSGA003363, BGIOSGA003371, BGIOSGA003372, BGIOSGA003375, BGIOSGA003377, BGIOSGA003378, BGIOSGA003379, BGIOSGA003380, BGIOSGA003382,
BGIOSGA003383, BGIOSGA003384, BGIOSGA003385, BGIOSGA003386, BGIOSGA003387, BGIOSGA003390, BGIOSGA003391, BGIOSGA003392, BGIOSGA003394, BGIOSGA003400, BGIOSGA003401, BGIOSGA003402, BGIOSGA003405, BGIOSGA003408, BGIOSGA003410, BGIOSGA003412, BGIOSGA003415, BGIOSGA003416, BGIOSGA003418, BGIOSGA003425, BGIOSGA003427, BGIOSGA003431, BGIOSGA003432, BGIOSGA003433, BGIOSGA003434,
BGIOSGA003435, BGIOSGA003436, BGIOSGA003437, BGIOSGA003438, BGIOSGA003445, BGIOSGA003447, BGIOSGA003448, BGIOSGA003453, BGIOSGA003455, BGIOSGA003466, BGIOSGA003467, BGIOSGA003468, BGIOSGA003469, BGIOSGA003473, BGIOSGA003478, BGIOSGA003479, BGIOSGA003485, BGIOSGA003487, BGIOSGA003498, BGIOSGA003505, BGIOSGA003510, BGIOSGA003511, BGIOSGA003512, BGIOSGA003513, BGIOSGA003514,
BGIOSGA003516, BGIOSGA003522, BGIOSGA003523, BGIOSGA003526, BGIOSGA003527, BGIOSGA003528, BGIOSGA003529, BGIOSGA003530, BGIOSGA003532, BGIOSGA003537, BGIOSGA003538, BGIOSGA003551, BGIOSGA003555, BGIOSGA003557, BGIOSGA003558, BGIOSGA003560, BGIOSGA003567, BGIOSGA003568, BGIOSGA003570, BGIOSGA003576, BGIOSGA003578, BGIOSGA003579, BGIOSGA003586, BGIOSGA003587, BGIOSGA003598,
BGIOSGA003599, BGIOSGA003600, BGIOSGA003602, BGIOSGA003603, BGIOSGA003606, BGIOSGA003608, BGIOSGA003610, BGIOSGA003617, BGIOSGA003618, BGIOSGA003622, BGIOSGA003625, BGIOSGA003627, BGIOSGA003633, BGIOSGA003636, BGIOSGA003639, BGIOSGA003640, BGIOSGA003641, BGIOSGA003644, BGIOSGA003646, BGIOSGA003649, BGIOSGA003652, BGIOSGA003654, BGIOSGA003658, BGIOSGA003660, BGIOSGA003667,
BGIOSGA003668, BGIOSGA003669, BGIOSGA003670, BGIOSGA003672, BGIOSGA003674, BGIOSGA003675, BGIOSGA003676, BGIOSGA003677, BGIOSGA003678, BGIOSGA003680, BGIOSGA003686, BGIOSGA003687, BGIOSGA003697, BGIOSGA003700, BGIOSGA003703, BGIOSGA003707, BGIOSGA003708, BGIOSGA003709, BGIOSGA003710, BGIOSGA003718, BGIOSGA003723, BGIOSGA003726, BGIOSGA003727, BGIOSGA003729, BGIOSGA003732,
BGIOSGA003733, BGIOSGA003734, BGIOSGA003736, BGIOSGA003737, BGIOSGA003742, BGIOSGA003748, BGIOSGA003750, BGIOSGA003752, BGIOSGA003753, BGIOSGA003756, BGIOSGA003758, BGIOSGA003759, BGIOSGA003760, BGIOSGA003761, BGIOSGA003763, BGIOSGA003764, BGIOSGA003765, BGIOSGA003766, BGIOSGA003767, BGIOSGA003768, BGIOSGA003771, BGIOSGA003784, BGIOSGA003787, BGIOSGA003788, BGIOSGA003790,
BGIOSGA003792, BGIOSGA003799, BGIOSGA003802, BGIOSGA003804, BGIOSGA003807, BGIOSGA003810, BGIOSGA003811, BGIOSGA003812, BGIOSGA003814, BGIOSGA003815, BGIOSGA003816, BGIOSGA003818, BGIOSGA003822, BGIOSGA003823, BGIOSGA003827, BGIOSGA003828, BGIOSGA003829, BGIOSGA003830, BGIOSGA003831, BGIOSGA003832, BGIOSGA003833, BGIOSGA003834, BGIOSGA003836, BGIOSGA003837, BGIOSGA003838,
BGIOSGA003839, BGIOSGA003843, BGIOSGA003844, BGIOSGA003845, BGIOSGA003848, BGIOSGA003849, BGIOSGA003850, BGIOSGA003852, BGIOSGA003854, BGIOSGA003856, BGIOSGA003857, BGIOSGA003861, BGIOSGA003862, BGIOSGA003864, BGIOSGA003866, BGIOSGA003867, BGIOSGA003868, BGIOSGA003869, BGIOSGA003871, BGIOSGA003873, BGIOSGA003876, BGIOSGA003878, BGIOSGA003879, BGIOSGA003883, BGIOSGA003884,
BGIOSGA003886, BGIOSGA003887, BGIOSGA003888, BGIOSGA003889, BGIOSGA003896, BGIOSGA003898, BGIOSGA003899, BGIOSGA003901, BGIOSGA003902, BGIOSGA003903, BGIOSGA003909, BGIOSGA003910, BGIOSGA003916, BGIOSGA003917, BGIOSGA003918, BGIOSGA003921, BGIOSGA003924, BGIOSGA003925, BGIOSGA003927, BGIOSGA003929, BGIOSGA003930, BGIOSGA003934, BGIOSGA003936, BGIOSGA003938, BGIOSGA003939,
BGIOSGA003942, BGIOSGA003947, BGIOSGA003959, BGIOSGA003960, BGIOSGA003961, BGIOSGA003963, BGIOSGA003966, BGIOSGA003969, BGIOSGA003972, BGIOSGA003973, BGIOSGA003974, BGIOSGA003975, BGIOSGA003980, BGIOSGA003981, BGIOSGA003983, BGIOSGA003986, BGIOSGA003988, BGIOSGA003989, BGIOSGA003993, BGIOSGA003995, BGIOSGA003996, BGIOSGA003997, BGIOSGA003998, BGIOSGA003999, BGIOSGA004001,
BGIOSGA004002, BGIOSGA004003, BGIOSGA004004, BGIOSGA004006, BGIOSGA004010, BGIOSGA004011, BGIOSGA004015, BGIOSGA004018, BGIOSGA004019, BGIOSGA004020, BGIOSGA004023, BGIOSGA004025, BGIOSGA004026, BGIOSGA004028, BGIOSGA004029, BGIOSGA004030, BGIOSGA004039, BGIOSGA004043, BGIOSGA004053, BGIOSGA004055, BGIOSGA004062, BGIOSGA004066, BGIOSGA004067, BGIOSGA004069, BGIOSGA004070,
BGIOSGA004072, BGIOSGA004082, BGIOSGA004083, BGIOSGA004085, BGIOSGA004087, BGIOSGA004089, BGIOSGA004096, BGIOSGA004100, BGIOSGA004104, BGIOSGA004108, BGIOSGA004109, BGIOSGA004110, BGIOSGA004111, BGIOSGA004116, BGIOSGA004118, BGIOSGA004120, BGIOSGA004129, BGIOSGA004136, BGIOSGA004145, BGIOSGA004146, BGIOSGA004148, BGIOSGA004150, BGIOSGA004153, BGIOSGA004155, BGIOSGA004156,
BGIOSGA004158, BGIOSGA004161, BGIOSGA004162, BGIOSGA004165, BGIOSGA004166, BGIOSGA004167, BGIOSGA004168, BGIOSGA004169, BGIOSGA004171, BGIOSGA004173, BGIOSGA004179, BGIOSGA004181, BGIOSGA004182, BGIOSGA004184, BGIOSGA004185, BGIOSGA004186, BGIOSGA004189, BGIOSGA004194, BGIOSGA004203, BGIOSGA004207, BGIOSGA004208, BGIOSGA004213, BGIOSGA004215, BGIOSGA004216, BGIOSGA004219,
BGIOSGA004220, BGIOSGA004222, BGIOSGA004223, BGIOSGA004227, BGIOSGA004230, BGIOSGA004231, BGIOSGA004233, BGIOSGA004235, BGIOSGA004236, BGIOSGA004237, BGIOSGA004239, BGIOSGA004245, BGIOSGA004248, BGIOSGA004249, BGIOSGA004255, BGIOSGA004257, BGIOSGA004260, BGIOSGA004264, BGIOSGA004282, BGIOSGA004286, BGIOSGA004288, BGIOSGA004293, BGIOSGA004296, BGIOSGA004298, BGIOSGA004301,
BGIOSGA004302, BGIOSGA004305, BGIOSGA004308, BGIOSGA004311, BGIOSGA004313, BGIOSGA004324, BGIOSGA004325, BGIOSGA004326, BGIOSGA004327, BGIOSGA004331, BGIOSGA004340, BGIOSGA004341, BGIOSGA004343, BGIOSGA004345, BGIOSGA004352, BGIOSGA004363, BGIOSGA004366, BGIOSGA004367, BGIOSGA004368, BGIOSGA004371, BGIOSGA004379, BGIOSGA004382, BGIOSGA004385, BGIOSGA004387, BGIOSGA004389,
BGIOSGA004392, BGIOSGA004394, BGIOSGA004395, BGIOSGA004398, BGIOSGA004399, BGIOSGA004400, BGIOSGA004403, BGIOSGA004404, BGIOSGA004406, BGIOSGA004409, BGIOSGA004410, BGIOSGA004413, BGIOSGA004416, BGIOSGA004420, BGIOSGA004423, BGIOSGA004428, BGIOSGA004430, BGIOSGA004431, BGIOSGA004432, BGIOSGA004433, BGIOSGA004441, BGIOSGA004445, BGIOSGA004448, BGIOSGA004450, BGIOSGA004451,
BGIOSGA004452, BGIOSGA004458, BGIOSGA004462, BGIOSGA004464, BGIOSGA004465, BGIOSGA004466, BGIOSGA004467, BGIOSGA004469, BGIOSGA004471, BGIOSGA004472, BGIOSGA004478, BGIOSGA004479, BGIOSGA004480, BGIOSGA004481, BGIOSGA004484, BGIOSGA004487, BGIOSGA004488, BGIOSGA004489, BGIOSGA004502, BGIOSGA004506, BGIOSGA004507, BGIOSGA004508, BGIOSGA004510, BGIOSGA004513, BGIOSGA004515,
BGIOSGA004518, BGIOSGA004519, BGIOSGA004522, BGIOSGA004523, BGIOSGA004524, BGIOSGA004525, BGIOSGA004529, BGIOSGA004531, BGIOSGA004532, BGIOSGA004534, BGIOSGA004539, BGIOSGA004546, BGIOSGA004553, BGIOSGA004554, BGIOSGA004556, BGIOSGA004558, BGIOSGA004559, BGIOSGA004561, BGIOSGA004562, BGIOSGA004564, BGIOSGA004566, BGIOSGA004567, BGIOSGA004570, BGIOSGA004577, BGIOSGA004581,
BGIOSGA004586, BGIOSGA004590, BGIOSGA004597, BGIOSGA004600, BGIOSGA004607, BGIOSGA004609, BGIOSGA004612, BGIOSGA004615, BGIOSGA004619, BGIOSGA004621, BGIOSGA004629, BGIOSGA004632, BGIOSGA004638, BGIOSGA004639, BGIOSGA004640, BGIOSGA004641, BGIOSGA004643, BGIOSGA004645, BGIOSGA004647, BGIOSGA004648, BGIOSGA004651, BGIOSGA004653, BGIOSGA004654, BGIOSGA004656, BGIOSGA004658,
BGIOSGA004659, BGIOSGA004660, BGIOSGA004665, BGIOSGA004666, BGIOSGA004667, BGIOSGA004669, BGIOSGA004673, BGIOSGA004676, BGIOSGA004681, BGIOSGA004682, BGIOSGA004684, BGIOSGA004685, BGIOSGA004687, BGIOSGA004689, BGIOSGA004690, BGIOSGA004692, BGIOSGA004694, BGIOSGA004695, BGIOSGA004700, BGIOSGA004706, BGIOSGA004708, BGIOSGA004709, BGIOSGA004715, BGIOSGA004717, BGIOSGA004727,
BGIOSGA004730, BGIOSGA004732, BGIOSGA004735, BGIOSGA004738, BGIOSGA004743, BGIOSGA004750, BGIOSGA004751, BGIOSGA004760, BGIOSGA004762, BGIOSGA004763, BGIOSGA004765, BGIOSGA004769, BGIOSGA004773, BGIOSGA004774, BGIOSGA004777, BGIOSGA004778, BGIOSGA004781, BGIOSGA004783, BGIOSGA004785, BGIOSGA004787, BGIOSGA004789, BGIOSGA004793, BGIOSGA004797, BGIOSGA004799, BGIOSGA004801,
BGIOSGA004802, BGIOSGA004814, BGIOSGA004831, BGIOSGA004834, BGIOSGA004835, BGIOSGA004836, BGIOSGA004839, BGIOSGA004846, BGIOSGA004847, BGIOSGA004848, BGIOSGA004849, BGIOSGA004853, BGIOSGA004859, BGIOSGA004861, BGIOSGA004864, BGIOSGA004866, BGIOSGA004868, BGIOSGA004869, BGIOSGA004870, BGIOSGA004872, BGIOSGA004873, BGIOSGA004878, BGIOSGA004883, BGIOSGA004887, BGIOSGA004889,
BGIOSGA004894, BGIOSGA004895, BGIOSGA004898, BGIOSGA004899, BGIOSGA004901, BGIOSGA004907, BGIOSGA004911, BGIOSGA004913, BGIOSGA004914, BGIOSGA004918, BGIOSGA004920, BGIOSGA004924, BGIOSGA004926, BGIOSGA004928, BGIOSGA004930, BGIOSGA004931, BGIOSGA004933, BGIOSGA004935, BGIOSGA004937, BGIOSGA004939, BGIOSGA004944, BGIOSGA004945, BGIOSGA004946, BGIOSGA004947, BGIOSGA004950,
BGIOSGA004951, BGIOSGA004952, BGIOSGA004954, BGIOSGA004955, BGIOSGA004961, BGIOSGA004966, BGIOSGA004967, BGIOSGA004970, BGIOSGA004974, BGIOSGA004977, BGIOSGA004978, BGIOSGA004979, BGIOSGA004981, BGIOSGA004982, BGIOSGA004986, BGIOSGA004987, BGIOSGA004988, BGIOSGA004990, BGIOSGA004991, BGIOSGA004992, BGIOSGA004994, BGIOSGA004995, BGIOSGA004996, BGIOSGA004998, BGIOSGA005003,
BGIOSGA005009, BGIOSGA005010, BGIOSGA005011, BGIOSGA005012, BGIOSGA005014, BGIOSGA005018, BGIOSGA005021, BGIOSGA005023, BGIOSGA005025, BGIOSGA005026, BGIOSGA005027, BGIOSGA005028, BGIOSGA005029, BGIOSGA005030, BGIOSGA005031, BGIOSGA005036, BGIOSGA005038, BGIOSGA005043, BGIOSGA005044, BGIOSGA005053, BGIOSGA005054, BGIOSGA005056, BGIOSGA005058, BGIOSGA005066, BGIOSGA005068

Regulon: BGIOSGA014134 targets
